DTDP-L-rhamnose biosynthesis in Glacieibacterium arshaanense

Class: Carbohydrate biosynthesis. Proteins placed by automatic annotation (unreviewed entries).

Member: dTDP-4-dehydrorhamnose 3,5-epimerase (EC 5.1.3.13). Genes: rfbC (EUV02_06080, A0A4Y9ETP0)
  dTDP-4-dehydro-6-deoxy-alpha-D-glucose = dTDP-4-dehydro-beta-L-rhamnose [RHEA:16969]
Member: dTDP-4-dehydrorhamnose reductase (EC 1.1.1.133). Genes: rfbD (EUV02_06085, A0A4Y9ESF8)
  dTDP-beta-L-rhamnose + NADP(+) = dTDP-4-dehydro-beta-L-rhamnose + NADPH + H(+) [RHEA:21796]
